# Protein processing in endoplasmic reticulum - Macrosteles quadrilineatus (aster leafhopper)
KEGG pathway mqu04141
Organism: Macrosteles quadrilineatus (aster leafhopper) (Eukaryotes > Animals > Insects > other Insecta)
The steps and any description are KEGG's general ones. This genome's genes are matched to them by orthology.
Class: Genetic Information Processing > Folding, sorting and degradation

Genes:
* 128981906: protein transport protein Sec61 subunit alpha [K10956]
* 128987201: protein transport protein Sec61 subunit alpha [K10956]
* Sec61beta (129000729): protein transport protein Sec61 subunit beta [K09481]
* 128987757: protein transport protein Sec61 subunit gamma [K07342]
* Trp1 (129004499): translocation protein SEC62 [K12275]
* Sec63 (128985964): translocation protein SEC63 homolog isoform X1 [K09540]
* 128997885: dolichyl-diphosphooligosaccharide--protein glycosyltransferase subunit 1 [K12666]
* 128988572: dolichyl-diphosphooligosaccharide--protein glycosyltransferase subunit 2-like [K12667]
* 128989723: dolichyl-diphosphooligosaccharide--protein glycosyltransferase subunit 2-like [K12667]
* 128996782: dolichyl-diphosphooligosaccharide--protein glycosyltransferase subunit DAD1-like [K12668]
* 128996876: dolichyl-diphosphooligosaccharide--protein glycosyltransferase subunit DAD1-like [K12668]
* 129002119: dolichyl-diphosphooligosaccharide--protein glycosyltransferase 48 kDa subunit-like [K12670]
* 129002445: dolichyl-diphosphooligosaccharide--protein glycosyltransferase 48 kDa subunit-like [K12670]
* Stt3B (128983699): dolichyl-diphosphooligosaccharide--protein glycosyltransferase subunit STT3B [K07151; EC 2.4.99.18]
* Stt3A (128993587): dolichyl-diphosphooligosaccharide--protein glycosyltransferase subunit STT3A [K07151; EC 2.4.99.18]
* Ostgamma (128988621): tumor suppressor candidate 3 [K19478]
* 128999397: oligosaccharyltransferase complex subunit OSTC isoform X1 [K26501]
* kud (128994002): transmembrane protein 258 [K26502]
* 128996904: protein KRTCAP2 homolog [K28202]
* 128996986: protein KRTCAP2 homolog [K28202]
* GCS1 (128986001): mannosyl-oligosaccharide glucosidase [K01228; EC 3.2.1.106]
* Sil1 (128983584): nucleotide exchange factor SIL1 isoform X1 [K14001]
* Grp170 (128986221): hypoxia up-regulated protein 1 [K09486]
* Hsc70-3 (128993223): endoplasmic reticulum chaperone BiP [K09490; EC 5.6.1.10]
* shv (128999860): dnaJ homolog shv [K09517]
* 128986153: uncharacterized protein F54F2.9-like [K09521]
